A KEGG organism pathway
Organism: Thermomonospora curvata (Prokaryotes > Bacteria > Actinomycetota > Thermomonospora)
Derived from the reference map by orthology, which does not show that the pathway is active here.

[Genes]
  Tcur_4301: preprotein translocase, SecY subunit [K03076]
  Tcur_4357: preprotein translocase, SecE subunit [K03073]
  Tcur_2201: preprotein translocase, SecG subunit [K03075]
  Tcur_2113: protein-export membrane protein SecD [K03072]
  Tcur_2114: protein-export membrane protein SecF [K03074]
  Tcur_3221: protein-export membrane protein SecD [K12257]
  Tcur_2112: preprotein translocase, YajC subunit [K03210]
  Tcur_1703: 60 kDa inner membrane insertion protein [K03217]
  Tcur_4982: 60 kDa inner membrane insertion protein [K03217]
  Tcur_4035: preprotein translocase, SecA subunit [K03070; EC 7.4.2.8]
  Tcur_3424: signal recognition particle protein [K03106; EC 3.6.5.4]
  ffs (Tcur_R0074): SRP RNA; RNA component of signal recognitionparti cle [K01983]
  Tcur_3428: signal recognition particle-docking protein FtsY [K03110]
  Tcur_2319: twin-arginine translocation protein, TatA/E family subunit [K03116]
  Tcur_1187: sec-independent translocation protein mttA/Hcf106 [K03117]
  Tcur_2320: Sec-independent protein translocase, TatC subunit [K03118]
  Tcur_3418: signal peptidase I [K03100; EC 3.4.21.89]
  Tcur_2912: peptidase A8 signal peptidase II [K03101; EC 3.4.23.36]

This pathway is Protein export - Thermomonospora curvata.
KEGG pathway tcu03060
Class: Genetic Information Processing > Folding, sorting and degradation
